Target: Abcc9
Organism: Mus musculus (translated from human by orthology)
Evidence: text mining, prediction, high-throughput screens or automatic expansion of pathway diagrams; not curated as such by hand
Identifier: P70170
Protein name: ATP-binding cassette sub-family C member 9

Text-mined or predicted regulation:
- Foxo1 (Forkhead box protein O1) induces transcription of Abcc9 [GEREDB; PMID 20212266]
- Hif1a (Hypoxia-inducible factor 1-alpha) induces transcription of Abcc9 [GEREDB; PMID 20212266]
- Transcription factors without a cited paper, each regulates transcription of Abcc9: Ctcf, Foxa1, Gata3, Prdm14 [PAZAR, DoRothEA confidence D]; Pcgf2 [ReMap, DoRothEA confidence D]